Organism: Histoplasma capsulatum G186AR. Proteins placed by automatic annotation (unreviewed entries).

Other members. Genes: HCBG_05244 (C0NQ14)

Pathway: ergosterol biosynthesis (steroid metabolism) in Histoplasma capsulatum G186AR.
